Phosphatidylethanolamine biosynthesis in Aspergillus violaceofuscus CBS 115571

Class: Phospholipid metabolism. Proteins placed by automatic annotation (unreviewed entries).

Sub-pathway: phosphatidylethanolamine from CDP-diacylglycerol
Step 1 of 2: CDP-diacylglycerol--serine O-phosphatidyltransferase (EC 2.7.8.8). Genes: BO99DRAFT_367481 (A0A2V5I7Y7)
  a CDP-1,2-diacyl-sn-glycerol + L-serine = a 1,2-diacyl-sn-glycero-3-phospho-L-serine + CMP + H(+) [RHEA:16913]
Step 2 of 2: phosphatidylserine decarboxylase (EC 4.1.1.65). Genes: PSD2 (BO99DRAFT_325008, A0A2V5HEQ3), PSD1 (BO99DRAFT_398888, A0A2V5HP28)
  a 1,2-diacyl-sn-glycero-3-phospho-L-serine + H(+) = a 1,2-diacyl-sn-glycero-3-phosphoethanolamine + CO2 [RHEA:20828]

Not placed at a step:
Other members. Genes: BO99DRAFT_456801 (A0A2V5H7Q1), BO99DRAFT_356924 (A0A2V5HHW0)
